Organism: Botryotinia narcissicola. Proteins placed by automatic annotation (unreviewed entries).

Member: succinate-semialdehyde dehydrogenase (NAD(+)) (EC 1.2.1.24); succinate-semialdehyde dehydrogenase [NAD(P)(+)] (EC 1.2.1.16); succinate-semialdehyde dehydrogenase (NADP(+)) (EC 1.2.1.79). Genes: BOTNAR_0013g00200 (A0A4Z1J6L2)
  succinate semialdehyde + NAD(+) + H2O = succinate + NADH + 2 H(+) [RHEA:13217]
  succinate semialdehyde + NADP(+) + H2O = succinate + NADPH + 2 H(+) [RHEA:13213]

Pathway: 4-aminobutanoate degradation (amino-acid degradation) in Botryotinia narcissicola.
